# Glycosphingolipid biosynthesis - globo and isoglobo series - Penicillium digitatum
KEGG pathway pdp00603
Organism: Penicillium digitatum (Eukaryotes > Fungi > Ascomycetes > Eurotiomycetes)
Genes are placed on KEGG's reference pathway by orthology. The organism may not use every step.
Class: Metabolism > Glycan biosynthesis and metabolism

Reactions
  Globotriaosylceramide => Lactosylceramide. H2O + Globotriaosylceramide <=> D-Galactose + Lactosylceramide (R05961, EC 3.2.1.22). Catalysed by alpha-galactosidase: PDIP_38850.
  Globoside => Globotriaosylceramide. H2O + Globoside <=> N-Acetyl-D-galactosamine + Globotriaosylceramide (R05963, EC 3.2.1.52). Catalysed by hexosaminidase: PDIP_02680, PDIP_83030.

Compounds on the reference map, across all species
Lactosylceramide; Globotriaosylceramide; Globoside; Forssman antigen; IV3GalNAcb-Gb4Cer; Galactosylgloboside; Monosialylgalactosylgloboside; Globo-H; V3(NeuAc)2-Gb5Cer; (Gal)3 (GalNAc)1 (Glc)1 (Neu5Ac)2 (Cer)1; (Gal)3 (GalNAc)1 (Glc)1 (GlcNAc)1 (Cer)1; (Gal)4 (GalNAc)1 (Glc)1 (GlcNAc)1 (Cer)1; (Gal)4 (GalNAc)1 (Glc)1 (GlcNAc)1 (LFuc)1 (Cer)1; GalGb3Cer; (Gal)4 (Glc)1 (Cer)1; (Gal)5 (Glc)1 (Cer)1; Disialosylglobopentaosylceramide; iGb4-Cer; iGb3-Cer; Globo-A; (Gal)2 (GalNAc)2 (Glc)1 (Cer)1; IV4-alpha-Gal-Gb4Cer; NORint; NOR2 antigen; Globo-B

Related pathways
  Sphingolipid metabolism
